NAD(+) biosynthesis in Ligilactobacillus hayakitensis DSM 18933 = JCM 14209

Class: Cofactor biosynthesis. Proteins placed by automatic annotation (unreviewed entries).

Sub-pathway: nicotinate D-ribonucleotide from nicotinate
Step 1 of 1: nicotinate phosphoribosyltransferase (EC 6.3.4.21). Genes: FC40_GL000962 (A0A0R1WQZ5)
  5-phospho-alpha-D-ribose 1-diphosphate + nicotinate + ATP + H2O = nicotinate beta-D-ribonucleotide + ADP + phosphate + diphosphate [RHEA:36163]

Sub-pathway: deamido-NAD(+) from nicotinate D-ribonucleotide
Step 1 of 1: nicotinate-nucleotide adenylyltransferase (EC 2.7.7.18). Genes: nadD (FC40_GL000511, A0A0R1WSM1)
  nicotinate beta-D-ribonucleotide + ATP + H(+) = deamido-NAD(+) + diphosphate [RHEA:22860]

Sub-pathway: NAD(+) from deamido-NAD(+) (ammonia route)
Step 1 of 1: NAD(+) synthase (EC 6.3.1.5). Genes: nadE (FC40_GL000963, A0A0R1WV50)
  deamido-NAD(+) + NH4(+) + ATP = AMP + diphosphate + NAD(+) + H(+) [RHEA:21188]
